One subsystem of Gut microbiome atlas model msp_0954, a genome-scale metabolic model of unclassified Sutterellaceae (metagenomic species pangenome msp_0954): 13 reactions.
The model file names no subsystems; reactions are grouped by the subsystem or pathway that their identifiers have in BiGG, VMH, KEGG or MetaCyc, so a group may be only a fragment of its pathway.

reaction | equation | compartment | EC | gene rule | PMID
L-2-Aminoadipate:2-oxoglutarate aminotransferase | 2-Oxoglutarate + L-2-Aminoadipate <=> L-Glutamate + 2-Oxoadipate | cytosol | 2.6.1.39 | - | -
Acetyl-L,L-diaminopimelate aminotransferase | 2-Oxoglutarate + N-acetyl-LL-2,6-diaminopimelate <=> L-Glutamate + L-2-Acetamido-6-oxopimelate | cytosol | 2.6.1.- | - | -
N-Succinyl-L-2,6-diaminoheptanedioate:2-ocoglytarate | 2-Oxoglutarate + N-Succinyl-L-2,6-diaminopimelate <=> L-Glutamate + N-Succinyl-L-2-amino-6-oxopimelate | cytosol | 2.6.1.17 | - | -
Succinyl-CoA:2,3,4,5-tetrahydropyridine-2,6-dicarboxylate | CoA + N-Succinyl-L-2-amino-6-oxopimelate => H2O + Succinyl-CoA + tetrahydrodipicolinate | cytosol | 2.3.1.117 | - | -
2,3,4,5-Tetrahydrodipicolinate:NAD+ oxidoreductase | NAD + tetrahydrodipicolinate <=> NADH + H+ + Dihydrodipicolinate | cytosol | 1.3.1.26 | - | -
2,3,4,5-Tetrahydrodipicolinate:NADP+ oxidoreductase | NADP + tetrahydrodipicolinate <=> NADPH + H+ + Dihydrodipicolinate | cytosol | 1.3.1.26 | - | -
Acetyl-CoA:L-2,3,4,5-tetrahydrodipicolinate N2-acetyltransferase | H2O + Acetyl-CoA + tetrahydrodipicolinate <=> CoA + L-2-Acetamido-6-oxopimelate | cytosol | 2.3.1.89 | - | -
N6-Acetyl-LL-2,6-diaminoheptanedioate amidohydrolase | H2O + N-acetyl-LL-2,6-diaminopimelate => Acetate + LL-2,6-Diaminopimelate | cytosol | 3.5.1.47 | - | -
N-Succinyl-LL-2,6-diaminoheptanedioate amidohydrolase | H2O + N-Succinyl-L-2,6-diaminopimelate <=> Succinate + LL-2,6-Diaminopimelate | cytosol | 3.5.1.18 | - | -
LL-2,6-Diaminoheptanedioate 2-epimerase | LL-2,6-Diaminopimelate <=> meso-2,6-Diaminopimelate | cytosol | 5.1.1.7 | - | -
meso-2,6-Diaminoheptanedioate carboxy-lyase | H+ + meso-2,6-Diaminopimelate => CO2 + L-Lysine | cytosol | 4.1.1.20 | - | -
UDP-N-acetylmuramoyl-L-alanyl-D-glutamate:meso-2,6- | ATP + meso-2,6-Diaminopimelate + UDP-N-acetylmuramoyl-L-alanyl-D-glutamate => ADP + Phosphate + H+ + UDP-N-acetylmuramoyl-L-alanyl-D-gamma-glutamyl-meso-2-6-diaminopimelate | cytosol | 6.3.2.13 | - | -
UDP-N-acetylmuramoyl-L-alanyl-D-glutamyl-meso-2,6- | ATP + Ala-Ala + UDP-N-acetylmuramoyl-L-alanyl-D-gamma-glutamyl-meso-2-6-diaminopimelate => ADP + Phosphate + H+ + UDP-N-acetylmuramoyl-L-alanyl-D-glutamyl-6-carboxy-L-lysyl-D-alanyl- D-alanine | cytosol | 6.3.2.10, 6.3.2.15 | - | -

Subsystem: Lysine biosynthesis